Inositol phosphate metabolism in Rudanella lutea DSM 19387
Subsystem of AGORA2 Rudanella lutea DSM 19387, a genome-scale metabolic model of Rudanella lutea DSM 19387, version 2.01. It holds 6 reactions and 15 genes.

- H2O + 1D-myo-inositol 1-phosphate(2-) => myo-inositol + phosphate in the cytosol. Myo-Inositol 1-Phosphatase (EC 3.1.3.25), encoded by g.29244.CDS.118.
- myo-inositol + O2 => D-glucuronate + H2O + H+ in the cytosol. Inositol Oxygenase (EC 1.13.99.1), encoded by g.29244.CDS.47.
- myo-inositol + NAD+ => 2-Inosose + H+ + NADH in the cytosol. inositol 2 dehydrogenase (EC 1.1.1.18), encoded by g.29244.CDS.2963 or g.29244.CDS.2039 or g.29244.CDS.1261 or g.29244.CDS.141 or g.29244.CDS.1489 or g.29244.CDS.2576 or g.29244.CDS.4933 or g.29244.CDS.2645 or g.29244.CDS.1243 or g.29244.CDS.3373 or g.29244.CDS.1960.
- 2-Inosose => D-2,3-Diketo 4-deoxy-epi-inositol + H2O in the cytosol. 2-Inosose dehydratase (EC 4.2.1.44), encoded by g.29244.CDS.2337 or g.29244.CDS.3499.
- H2O + 1D-myo-inositol 3-phosphate(2-) => myo-inositol + phosphate in the cytosol. Myo-Inositol 3-Phosphatase (EC 3.1.3.25), encoded by g.29244.CDS.118.
- H2O + 1D-myo-inositol 4-phosphate(2-) => myo-inositol + phosphate in the cytosol. Myo-Inositol 4-Phosphatase (EC 3.1.3.25), encoded by g.29244.CDS.118.

Genes: g.29244.CDS.2337, g.29244.CDS.3499, g.29244.CDS.47, g.29244.CDS.2963, g.29244.CDS.2039, g.29244.CDS.1261, g.29244.CDS.141, g.29244.CDS.1489, g.29244.CDS.2576, g.29244.CDS.4933, g.29244.CDS.2645, g.29244.CDS.1243, g.29244.CDS.3373, g.29244.CDS.1960, g.29244.CDS.118